One subsystem of EMBL GEMs Dethiosulfovibrio salsuginis USBA 82, a genome-scale metabolic model of Dethiosulfovibrio salsuginis USBA 82: 62 reactions and 48 genes.
The model file names no subsystems; reactions are grouped by the subsystem or pathway that their identifiers have in BiGG, VMH, KEGG or MetaCyc, so a group may be only a fragment of its pathway.

reaction | equation | compartment | EC | gene rule | PMID
Arabinose-5-phosphate isomerase | D-Ribulose 5-phosphate ⇌ D-Arabinose 5-phosphate | cytosol | 5.3.1.13 | WP_085544597.1 | -
Acetyl-CoA:acetoacetyl-CoA transferase | Acetoacetate + Acetyl-CoA → Acetoacetyl-CoA + Acetate | cytosol | 2.8.3.8 | WP_085543897.1 and WP_085543898.1 | -
N-acetylmuramate 6-phosphate hydrolase | N-acetylmuramate 6-phosphate + H2O → N-Acetyl-D-glucosamine 6-phosphate + D-Lactate | cytosol | 4.2.1.126 | - | -
N-acetylglucosamine-6-phosphate deacetylase | N-Acetyl-D-glucosamine 6-phosphate + H2O → Acetate + D-Glucosamine 6-phosphate | cytosol | 3.5.1.25 | WP_085544770.1 | -
N-acetylmannosamine 6-phosphate epimerase | N-Acetyl-D-mannosamine 6-phosphate ⇌ N-Acetyl-D-glucosamine 6-phosphate | cytosol | 5.1.3.9 | - | -
N-Acetylneuraminate lyase | N-Acetylneuraminate → N-Acetyl-D-mannosamine + Pyruvate | cytosol | 4.1.3.3 | - | -
N-acetyl-D-mannosamine kinase | N-Acetyl-D-mannosamine + ATP → N-Acetyl-D-mannosamine 6-phosphate + ADP + H+ | cytosol | 2.7.1.60 | - | -
Alcohol dehydrogenase (butanol) | NAD+ + Butanol ⇌ Butanal + H+ + NADH | cytosol | 1.1.1, 1.1.1.- | WP_085545267.1 | -
Allantoate amidohydrolase | Allantoate + 2 H+ + 2 H2O → CO2 + 2 Ammonium + (-)-Ureidoglycolate | cytosol | 3.5.3.9 | WP_085543515.1 | -
L-fucose isomerase | D Arabinose ⇌ D-Ribulose | cytosol | 5.3.1.3 | WP_085543616.1 | -
Arginine deiminase | L-Arginine + H2O → L-Citrulline + Ammonium | cytosol | 3.5.3.6 | WP_085543853.1 or WP_085544172.1 | -
Acetyl-CoA:butyrate-CoA transferase | Acetyl-CoA + Butyrate (n-C4:0) → Acetate + Butanoyl-CoA | cytosol | 2.8.3.8 | WP_085543897.1 and WP_085543898.1 | -
3,5-cyclic-nucleotide phosphodiesterase | H2O + Cyclic diguanosine monophosphate → H+ + 5-Phosphoguanylyl(3->5)guanosine | cytosol | - | WP_085543543.1 or WP_085543582.1 or WP_085543651.1 or WP_085543883.1 or WP_085544807.1 or WP_085544848.1 or WP_085544902.1 or WP_085545104.1 or WP_085545123.1 or WP_085545152.1 | -
2,4-dihydroxyhept-2-ene-1,7-dioic acid aldolase | 2,4-Dihydroxyhept-2-enedioate → Pyruvate + Succinic semialdehyde | cytosol | 4.1.2.52 | - | -
Formyl-CoA Transferase | Formyl-CoA + Oxalate ⇌ Formate + Oxalyl-CoA | cytosol | 2.8.3.16 | WP_085544363.1 | -
Fructose-1-phosphate kinase | ATP + D-Fructose 1-phosphate → ADP + D-Fructose 1,6-bisphosphate + H+ | cytosol | 2.7.1.56 | WP_085545339.1 | -
Glycerol-3-phosphate dehydrogenase (NADP) | Glycerol 3-phosphate + NADP+ ⇌ Dihydroxyacetone phosphate + H+ + NADPH | cytosol | 1.1.1.94 | WP_085544028.1 | -
Alkaline phosphatase | Dihydroxyacetone phosphate + H2O → Dihydroxyacetone + Phosphate | cytosol | 3.1.3.2 | WP_085544796.1 | -
Tagatose-bisphosphate aldolase | D-Tagatose 1,6-biphosphate ⇌ Dihydroxyacetone phosphate + Glyceraldehyde 3-phosphate | cytosol | 4.1.2.40 | - | -
Glycerol-3-phosphatase | Glycerol 3-phosphate + H2O → Glycerol + Phosphate | cytosol | 3.1.3.21 | WP_085544506.1 | -
Galactokinase | ATP + D-Galactose ⇌ ADP + Alpha-D-Galactose 1-phosphate + H+ | cytosol | 2.7.1.6 | WP_085545418.1 | -
Galactitol-1-phosphate dehydrogenase | Galactitol 1-phosphate + NAD+ ⇌ H+ + NADH + D-Tagatose 6-phosphate | cytosol | 1.1.1.251, 1.1.1. | - | -
Phosphofructokinase | ATP + D-Tagatose 6-phosphate → ADP + H+ + D-Tagatose 1,6-biphosphate | cytosol | 2.7.1.56 | WP_085544915.1 | -
3-hydroxyadipyl-CoA dehydrogenase (NAD+) | (3S)-3-Hydroxyadipyl-CoA + NAD+ ⇌ H+ + NADH + 3-Oxoadipyl-CoA | cytosol | 1.1.1.35 | - | -
Hydroxypyruvate reductase (NADH) | H+ + Hydroxypyruvate + NADH → (R)-Glycerate + NAD+ | cytosol | 1.1.1.81 | WP_085544045.1 | -
Acetyl-CoA:hexanoate-CoA transferase | Acetyl-CoA + Hexanoate (n-C6:0) → Acetate + Hexanoyl-CoA (n-C6:0CoA) | cytosol | 2.8.3.8 | WP_085543897.1 and WP_085543898.1 | -
Ketoinositol reductase | Myo-Inositol + NADP+ ⇌ H+ + NADPH + 2-Inosose | cytosol | - | - | -
Lactaldehyde dehydrogenase | H2O + L-Lactaldehyde + NAD+ → 2 H+ + L-Lactate + NADH | cytosol | 1.2.1.22 | WP_085545267.1 | -
Lacaldehyde reductase (S-propane-1,2-diol forming) | H+ + L-Lactaldehyde + NADH ⇌ (S)-Propane-1,2-diol + NAD+ | cytosol | 1.1.1.77 | - | -
Methylmalonyl-CoA mutase | Succinyl-CoA → (S)-Methylmalonyl-CoA | cytosol | - | WP_085543639.1 | -
Methylmalonyl-CoA decarboxylase | H+ + (S)-Methylmalonyl-CoA → CO2 + Propanoyl-CoA | cytosol | 4.1.1.9 | - | -
Pyruvate synthase | 2-Oxobutanoate + CoA + Ferredoxin (oxidized form 4:2) ⇌ CO2 + H+ + Propanoyl-CoA + Ferredoxin (reduced form 4:2) | cytosol | - | WP_085543340.1 and WP_085543341.1 and WP_085543342.1 and WP_085543343.1 | -
4-methyl-2-oxopentaoate dehydrogenase (ferredoxin) | 4-Methyl-2-oxopentanoate + CoA + Ferredoxin (oxidized form 4:2) ⇌ CO2 + H+ + Isovaleryl-CoA + Ferredoxin (reduced form 4:2) | cytosol | - | WP_085543340.1 and WP_085543341.1 and WP_085543342.1 and WP_085543343.1 | -
3-methyl-2-oxobutanoate dehydrogenase (ferredoxin) | 3-Methyl-2-oxobutanoate + CoA + Ferredoxin (oxidized form 4:2) ⇌ CO2 + H+ + Isobutyryl-CoA + Ferredoxin (reduced form 4:2) | cytosol | - | WP_085543340.1 and WP_085543341.1 and WP_085543342.1 and WP_085543343.1 | -
3-methyl-2-oxopentanoate dehydrogenase (ferredoxin) | (S)-3-Methyl-2-oxopentanoate + CoA + Ferredoxin (oxidized form 4:2) ⇌ CO2 + H+ + 2-Methylbutanoyl-CoA + Ferredoxin (reduced form 4:2) | cytosol | - | WP_085543340.1 and WP_085543341.1 and WP_085543342.1 and WP_085543343.1 | -
Phosphate acetyltransferase | Phosphate + Propanoyl-CoA → CoA + Propanoyl phosphate | cytosol | 2.3.1.8 | - | -
Propionate kinase | ADP + Propanoyl phosphate ⇌ ATP + Propionate (n-C3:0) | cytosol | 2.7.2.15 | WP_085543527.1 | -
Acetate-CoA ligase (ADP-forming) | ATP + CoA + Propionate (n-C3:0) → ADP + Phosphate + Propanoyl-CoA | cytosol | 6.2.1.13 | - | -
Methylmalonyl-CoA epimerase | (R)-Methylmalonyl-CoA ⇌ (S)-Methylmalonyl-CoA | cytosol | 5.1.99.1 | WP_085545579.1 | -
Methylmalonyl-CoA mutase | Succinyl-CoA → (R)-Methylmalonyl-CoA | cytosol | 5.4.99.2 | WP_085543639.1 or (WP_085543389.1 and WP_085543390.1) | -
Phenylacetate-CoA ligase | ATP + CoA + Phenylacetic acid → AMP + Phenylacetyl-CoA + Diphosphate | cytosol | 6.2.1.30 | WP_085544505.1 or WP_085544616.1 | -
Phosphoglycolate phosphatase | 2-Phosphoglycolate + H2O → Glycolate + Phosphate | cytosol | 3.1.3.18 | WP_085544035.1 | -
Phosphomannomutase | D-Mannose 1-phosphate ⇌ D-Mannose 6-phosphate | cytosol | 5.4.2.8 | WP_085543841.1 or WP_085544745.1 | -
Mannose-6-phosphate isomerase | D-Mannose 6-phosphate ⇌ D-Fructose 6-phosphate | cytosol | 5.3.1.8 | WP_085543841.1 | -
D-fructose 6-phosphate phosphatase | D-Fructose 6-phosphate + H2O → D-Fructose + Phosphate | cytosol | - | WP_085544506.1 | -
Hexokinase (D-fructose:ATP) | ATP + D-Fructose → ADP + D-Fructose 6-phosphate + H+ | cytosol | 2.7.1.4 | WP_085545525.1 | -
Mannose 6-phosphate phosphatase | H2O + D-Mannose 6-phosphate → D-Mannose + Phosphate | cytosol | - | WP_085544506.1 | -
Hexokinase (D-mannose:ATP) | ATP + D-Mannose → ADP + H+ + D-Mannose 6-phosphate | cytosol | 2.7.1.7 | - | -
Phosphopentomutase 2 (deoxyribose) | 2-Deoxy-D-ribose 1-phosphate ⇌ 2-Deoxy-D-ribose 5-phosphate | cytosol | 5.4.2.7 | - | -
Deoxyribose-phosphate aldolase | 2-Deoxy-D-ribose 5-phosphate → Acetaldehyde + Glyceraldehyde 3-phosphate | cytosol | 4.1.2.4 | WP_085545421.1 | -
UDPglucose 4-epimerase | UDPglucose ⇌ UDPgalactose | cytosol | 5.1.3.2 | WP_085543943.1 or WP_085544812.1 or WP_085545489.1 | -
Amylomaltase (maltotriose) | Maltose + Maltotriose → D-Glucose + Maltotetraose | cytosol | 2.4.1.25 | WP_085545566.1 | -
Amylomaltase (maltotetraose) | Maltose + Maltotetraose → D-Glucose + Maltopentaose | cytosol | 2.4.1.25 | WP_085545566.1 | -
Amylomaltase (maltopentaose) | Maltose + Maltopentaose → D-Glucose + Maltohexaose | cytosol | 2.4.1.25 | WP_085545566.1 | -
Amylomaltase (maltohexaose) | Maltose + Maltohexaose → D-Glucose + Maltoheptaose | cytosol | 2.4.1.25 | WP_085545566.1 | -
Maltodextrin phosphorylase (maltoheptaose) | Maltoheptaose + Phosphate ⇌ D-Glucose 1-phosphate + Maltohexaose | cytosol | 2.4.1.1 | - | -
Maltodextrin phosphorylase (maltopentaose) | Maltopentaose + Phosphate ⇌ D-Glucose 1-phosphate + Maltotetraose | cytosol | 2.4.1.1 | - | -
Maltodextrin phosphorylase (maltohexaose) | Maltohexaose + Phosphate ⇌ D-Glucose 1-phosphate + Maltopentaose | cytosol | 2.4.1.1 | - | -
Phosphoglucomutase | D-Glucose 1-phosphate ⇌ D-Glucose 6-phosphate | cytosol | 5.4.2.5 | WP_085545330.1 | -
Maltodextrin glucosidase (maltotetraose) | H2O + Maltotetraose → D-Glucose + Maltotriose | cytosol | - | - | -
Ribose 5-phosphate phosphatase | H2O + Alpha-D-Ribose 5-phosphate → Phosphate + D-Ribose | cytosol | - | WP_085544506.1 | -
Ribokinase | ATP + D-Ribose → ADP + H+ + Alpha-D-Ribose 5-phosphate | cytosol | 2.7.1.15 | - | -

Genes: WP_085544597.1, WP_085543897.1, WP_085543898.1, WP_085544770.1, WP_085545267.1, WP_085544796.1, WP_085543515.1, WP_085545566.1, WP_085543616.1, WP_085543853.1, WP_085544172.1, WP_085543543.1, WP_085543582.1, WP_085543651.1, WP_085543883.1, WP_085544807.1, WP_085544848.1, WP_085544902.1, WP_085545104.1, WP_085545123.1, WP_085545152.1, WP_085545421.1, WP_085544506.1, WP_085544363.1, WP_085545339.1, WP_085544028.1, WP_085545418.1, WP_085545525.1, WP_085544045.1, WP_085543841.1, WP_085545579.1, WP_085543639.1, WP_085543389.1, WP_085543390.1, WP_085544505.1, WP_085544616.1, WP_085544915.1, WP_085544035.1, WP_085545330.1, WP_085544745.1, WP_085543340.1, WP_085543341.1, WP_085543342.1, WP_085543343.1, WP_085543527.1, WP_085543943.1, WP_085544812.1, WP_085545489.1

Subsystem: Alternate Carbon Metabolism